Iron-sulfur cluster biosynthesis in Psychrobacter phenylpyruvicus

Class: Cofactor biosynthesis. Proteins placed by automatic annotation (unreviewed entries).

Member: cysteine desulfurase (EC 2.8.1.7). Genes: iscS (NCTC10526_00758, A0A379LJ37)
  (sulfur carrier)-H + L-cysteine = (sulfur carrier)-SH + L-alanine [RHEA:43892]
